Folate transport and metabolism - Sinorhizobium americanum
KEGG pathway same04981
Organism: Sinorhizobium americanum (Prokaryotes > Bacteria > Alphaproteobacteria > Sinorhizobium)
Genes are placed on KEGG's reference pathway by orthology. The organism may not use every step.
Class: Organismal Systems > Digestive system

[Genes]
* SAMCFNEI73_Ch3172: 5-formyltetrahydrofolate cyclo-ligase [K01934; EC 6.3.3.2]
* folA (SAMCFNEI73_Ch2404): dihydrofolate reductase [K00287; EC 1.5.1.3]
* glyA (SAMCFNEI73_Ch1277): pyridoxal-phosphate-dependent serine hydroxymethyltransferase [K00600; EC 2.1.2.1]
* thyA (SAMCFNEI73_Ch2406): thymidylate synthase ThyA [K00560; EC 2.1.1.45]
* metH (SAMCFNEI73_Ch2207): methionine synthase MetH [K00548; EC 2.1.1.13]
* metH (SAMCFNEI73_Ch2224): methionine synthase MetH [K00548; EC 2.1.1.13]
* metH (SAMCFNEI73_Ch3399): methionine synthase MetH [K00548; EC 2.1.1.13]
